Glyoxylate cycle in Pararobbsia silviterrae

Class: Carbohydrate metabolism. Proteins placed by automatic annotation (unreviewed entries).

Sub-pathway: (S)-malate from isocitrate
Step 2 of 2: malate synthase (EC 2.3.3.9). Genes: glcB (D7S86_11785, A0A494XZD5)
  glyoxylate + acetyl-CoA + H2O = (S)-malate + CoA + H(+) [RHEA:18181]
